Organism: Mus musculus (translated from human by orthology)

Regulation collected from pathway and interaction resources:
1. Prkaca (cAMP-dependent protein kinase catalytic subunit alpha) inhibits [this gene product] [PhosphoSite, SIGNOR, iPTMnet; PMID 19843922]
2. Trak2 activates [this gene product] [HPRD, Lit-BM-17, Wang; PMID 16895905]
3. Signalling regulators without a cited paper, each inhibits [this gene product]: Ednra [KEGG]
4. Ar (Androgen receptor) regulates transcription of [this gene product] [HTRIdb; PMID 20610535]
5. Sp1 induces transcription of [this gene product] [ExTRI, GEREDB, NTNU.Curated; PMID 9712915]
6. Sp3 (Transcription factor Sp3) induces transcription of [this gene product] [ExTRI, GEREDB, NTNU.Curated; PMID 9712915]
7. Transcription factors without a cited paper, each regulates transcription of [this gene product]: E2f1 [PAZAR, RegNetwork, TRED, DoRothEA confidence A]
8. Phosphorylation at Ser426 by Prkaca [PhosphoSite]
9. Binding partners, no direction known: Arl13b [HuRI, IntAct; PMID 32296183]; Dlg1 [HINT, HPRD; PMID 11181181, 30126976]; Dlg2 [CA1, HPRD, Wang; PMID 15304517, 8755482]; Dlg4 [CA1, HINT, HPRD, LMPID, Wang; PMID 8893032, 10627592, 32652058]; Flna [HPRD, SPIKE; PMID 12923176, 17145710]; Kcnj12 [HuRI, IntAct; PMID 32296183]; [this gene product] [HINT, HuRI; PMID 36149965]

Target: Kcnj2
Identifier: P35561
Protein name: Inward rectifier potassium channel 2